# DNA damage response > mismatch repair (MMR) > MLH1-PMS1 heterodimer > component MLH1

Organism: Erigeron canadensis
Source: MapMan bin assignment (PLAZA 5.0)

Genes assigned to this bin (1):
- ECA232G1421

Identifier: 14.7.2.1
Parent bin: DNA damage response > mismatch repair (MMR) > MLH1-PMS1 heterodimer
